Organism: Enterococcus thailandicus. Proteins placed by automatic annotation (unreviewed entries).

Sub-pathway: GMP from XMP (L-Gln route)
Step 1 of 1: GMP synthase (glutamine-hydrolyzing) (EC 6.3.5.2). Genes: guaA (A6E74_07115, A0A179ERF1)
  XMP + L-glutamine + ATP + H2O = GMP + L-glutamate + AMP + diphosphate + 2 H(+) [RHEA:11680]

Pathway: GMP biosynthesis (purine metabolism) in Enterococcus thailandicus.
